Organism: Glycine max
Source: MapMan bin assignment (MapMan store resource 533)

Genes assigned to this bin (2):
- LOC100779975 (ABC transporter B family member 25, mitochondrial)
- LOC100787870 (ABC transporter B family member 25, mitochondrial)

MapMan bin: Coenzyme metabolism > iron-sulfur cluster assembly machinery > mitochondrial ISC system > export machinery > transport protein (ATM)
Identifier: 7.11.2.3.1
Parent bin: Coenzyme metabolism > iron-sulfur cluster assembly machinery > mitochondrial ISC system > export machinery
